Propanoate degradation in Moraxella cuniculi DSM 21768

Class: Organic acid metabolism. Proteins placed by automatic annotation (unreviewed entries).

Member: aconitate hydratase (EC 4.2.1.3); 2-methylisocitrate dehydratase (EC 4.2.1.99). Genes: SAMN02745664_1101 (A0A1N7F5K5)
  citrate = D-threo-isocitrate [RHEA:10336]
  (2S,3R)-3-hydroxybutane-1,2,3-tricarboxylate = 2-methyl-cis-aconitate + H2O [RHEA:17941]
Member: methylisocitrate lyase (EC 4.1.3.30). Genes: prpB (SAMN02745664_10319, A0A1N7E2A9)
  (2S,3R)-3-hydroxybutane-1,2,3-tricarboxylate = pyruvate + succinate [RHEA:16809]
